A KEGG organism pathway
Organism: Phodopus roborovskii (desert hamster) (Eukaryotes > Animals > Mammals > Rodents)
The steps and any description are KEGG's general ones. This genome's genes are matched to them by orthology.

## Interactions and regulation (reference wiring, genes placed by orthology)
* Key: -> activation, -| inhibition, => induced expression, =| repressed expression, --- binding, -+- dissociation, ..> indirect effect, -/- lost interaction, ... state change.
* Ptch1 -| Smo
* Smurf2/Smurf1 -> Ptch1
* Stk36 -| Sufu
* Grk6/Grk5/Grk4 -> Smo (phosphorylation)
* Prkaca/Prkacb -> Smo (phosphorylation)
* Csnk1a1 group (Csnk1a1, Csnk1g2, Csnk1g1, Csnk1g3, Csnk1e) -> Smo (phosphorylation)

## Genes
* Gsk3b (127227159): glycogen synthase kinase-3 beta isoform X1 [K03083; EC 2.7.11.26]
* Skp1 (127219311): S-phase kinase-associated protein 1 [K03094]
* 127221031: S-phase kinase-associated protein 1 [K03094]
* Cul1 (127214339): cullin 1 [K03347]
* 127216131: cullin 1 [K03347]
* Fbxw11 (127219444): F-box and WD-40 domain protein 1/11 [K03362]
* Btrc (127233234): F-box and WD-40 domain protein 1/11 [K03362]
* Rbx1 (127225828): E3 ubiquitin-protein ligase RBX1 [K03868; EC 2.3.2.32]
* Cul3 (127226496): cullin 3 [K03869]
* Prkaca (127229872): cAMP-dependent protein kinase catalytic subunit alpha isoform X1 [K04345; EC 2.7.11.11]
* Prkacb (127229917): cAMP-dependent protein kinase catalytic subunit beta isoform X1 [K04345; EC 2.7.11.11]
* Bmp4 (127216408): bone morphogenetic protein 4 [K04662]
* Smurf2 (127218217): E3 ubiquitin-protein ligase SMURF2 [K04678; EC 2.3.2.26]
* Smurf1 (127237278): E3 ubiquitin-protein ligase SMURF1 isoform X1 [K04678; EC 2.3.2.26]
* Ptch1 (127229131): protein patched homolog 1 [K06225]
* Smo (127215393): smoothened homolog [K06226]
* Stk36 (127226442): serine/threonine-protein kinase 36 [K06228; EC 2.7.11.1]
* Sufu (127233285): suppressor of fused homolog isoform X1 [K06229]
* Grk6 (127229190): G protein-coupled receptor kinase 6 isoform X1 [K08291; EC 2.7.11.16]
* Grk5 (127233482): G protein-coupled receptor kinase 5 [K08291; EC 2.7.11.16]
* Grk4 (127233690): G protein-coupled receptor kinase 4 isoform X1 [K08291; EC 2.7.11.16]
* Csnk1a1 (127234196): casein kinase I isoform X1 [K08957; EC 2.7.11.1]
* Csnk1g2 (127216608): casein kinase I [K08958; EC 2.7.11.1]
* Csnk1g1 (127231912): casein kinase I isoform X1 [K08958; EC 2.7.11.1]
* Csnk1g3 (127234244): casein kinase I isoform X1 [K08958; EC 2.7.11.1]
* Csnk1e (127225793): casein kinase I isoform X1 [K08960; EC 2.7.11.1]
* En2 (127235759): homeobox protein engrailed [K09319]
* En1 (127236445): homeobox protein engrailed [K09319]
* 127213657: LOW QUALITY PROTEIN: speckle-type POZ protein-like [K10523]
* 127213737: speckle-type POZ protein-like [K10523]
* 127213742: speckle-type POZ protein-like [K10523]
* 127232762: speckle-type POZ protein [K10523]
* 127222532: protein-cysteine N-palmitoyltransferase HHAT [K24678; EC 2.3.1.-]
* Disp1 (127223723): protein dispatched 1 [K24680]

The pathway described above: Hedgehog signaling pathway - fly - Phodopus roborovskii (desert hamster)
KEGG pathway prob04341
Class: Environmental Information Processing > Signal transduction
